A KEGG organism pathway
Organism: Rhodocyclaceae bacterium Thauera-like (Prokaryotes > Bacteria > Betaproteobacteria > unclassified Rhodocyclaceae)
Genes are placed on KEGG's reference pathway by orthology. The organism may not use every step.

Reaction sequence 1:
(1) D-Glucose 1-phosphate => dTDP-glucose. dTTP + D-Glucose 1-phosphate <=> Diphosphate + dTDP-glucose (R02328, EC 2.7.7.24). Catalysed by glucose-1-phosphate thymidylyltransferase: B4966_01860.
(2) dTDP-glucose => dTDP-4-oxo-6-deoxy-D-glucose. dTDP-glucose <=> dTDP-4-oxo-6-deoxy-D-glucose + H2O (R06513, EC 4.2.1.46). Catalysed by dTDP-glucose 4,6-dehydratase: B4966_00710.
(3) dTDP-4-oxo-6-deoxy-D-glucose <=> dTDP-4-dehydro-beta-L-rhamnose (R06514, EC 5.1.3.13). Catalysed by dTDP-4-dehydrorhamnose 3,5-epimerase: B4966_01855.
(4) dTDP-4-dehydro-beta-L-rhamnose => dTDP-L-rhamnose. dTDP-L-rhamnose + NADP+ <=> dTDP-4-dehydro-beta-L-rhamnose + NADPH + H+ (R02777, EC 1.1.1.133). Catalysed by dTDP-4-dehydrorhamnose reductase: B4966_00715.

Reaction sequence 2 (genes listed for only part of it):
(1) UDP-N-acetyl-alpha-D-glucosamine => UDP-N-acetyl-2-amino-2-deoxy-D-glucuronate. UDP-N-acetyl-alpha-D-glucosamine + 2 NAD+ + H2O <=> UDP-N-acetyl-2-amino-2-deoxy-D-glucuronate + 2 NADH + 2 H+ (R00421, EC 1.1.1.136). Catalysed by UDP-N-acetyl-D-glucosamine/UDP-N-acetyl-D-galactosamine dehydrogenase: B4966_01850, B4966_04995.
(2) UDP-N-acetyl-2-amino-2-deoxy-D-glucuronate <=> UDP-N-acetyl-D-galactosaminuronic acid. Reaction R08706. No gene is listed for this step.
(3) From the substrate of step 1: UDP-N-acetyl-alpha-D-glucosamine => UDP-N-acetyl-D-galactosamine. Reaction R00418. No gene is listed for this step.
(4) UDP-N-acetyl-D-galactosamine => UDP-N-acetyl-D-galactosaminuronic acid. UDP-N-acetyl-D-galactosamine + 2 NAD+ + H2O <=> UDP-N-acetyl-D-galactosaminuronic acid + 2 NADH + 2 H+ (R06894, EC 1.1.1.-). Catalysed by UDP-N-acetyl-D-glucosamine/UDP-N-acetyl-D-galactosamine dehydrogenase: B4966_01850, B4966_04995.

Further reactions:
  UDP-glucose => UDP-glucuronate. UDP-glucose + H2O + 2 NAD+ <=> UDP-glucuronate + 2 NADH + 2 H+ (R00286, EC 1.1.1.22). Catalysed by UDPglucose 6-dehydrogenase: B4966_13465.
  CDP-4-dehydro-6-deoxy-D-glucose => CDP-4-dehydro-3,6-dideoxy-D-glucose. CDP-4-dehydro-3,6-dideoxy-D-glucose + NAD+ + H2O <=> CDP-4-dehydro-6-deoxy-D-glucose + NADH + H+ (R03391, EC 1.17.1.1). Catalysed by CDP-4-dehydro-6-deoxyglucose reductase, E3: B4966_09020, B4966_02500.
  CDP-4-dehydro-6-deoxy-D-glucose => CDP-4-dehydro-3,6-dideoxy-D-glucose. CDP-4-dehydro-3,6-dideoxy-D-glucose + NADP+ + H2O <=> CDP-4-dehydro-6-deoxy-D-glucose + NADPH + H+ (R03392, EC 1.17.1.1). Catalysed by CDP-4-dehydro-6-deoxyglucose reductase, E3: B4966_09020, B4966_02500.
  UDP-N-acetyl-alpha-D-glucosamine <=> UDP-N-acetyl-D-mannosamine (R00420, EC 5.1.3.14). Catalysed by UDP-N-acetylglucosamine 2-epimerase (non-hydrolysing): B4966_11380.
  D-Mannose 1-phosphate <=> GDP-mannose. GTP + D-Mannose 1-phosphate <=> Diphosphate + GDP-mannose (R00885, EC 2.7.7.13). Catalysed by mannose-1-phosphate guanylyltransferase / mannose-6-phosphate isomerase: B4966_04150.
  D-Glucose 1-phosphate <=> UDP-glucose. UTP + D-Glucose 1-phosphate <=> Diphosphate + UDP-glucose (R00289, EC 2.7.7.9). Catalysed by UTP--glucose-1-phosphate uridylyltransferase: B4966_07500.
  N-Acetyl-alpha-D-glucosamine 1-phosphate => UDP-N-acetyl-alpha-D-glucosamine. UTP + N-Acetyl-alpha-D-glucosamine 1-phosphate <=> Diphosphate + UDP-N-acetyl-alpha-D-glucosamine (R00416, EC 2.7.7.23). Catalysed by bifunctional UDP-N-acetylglucosamine pyrophosphorylase / glucosamine-1-phosphate N-acetyltransferase: B4966_00805.

Other genes on the map:
  B4966_02380: UDP-glucose 4-epimerase GalE [K01784; EC 5.1.3.2]
  B4966_11430: protein CapI [K08679; EC 5.1.3.6]

Name of this pathway: O-Antigen nucleotide sugar biosynthesis - Rhodocyclaceae bacterium Thauera-like
KEGG pathway rbh00541
Class: Metabolism > Glycan biosynthesis and metabolism

Modules complete in this genome:
  CMP-KDO biosynthesis, ribulose-5P => CMP-KDO (M00063)
  dTDP-L-Rha biosynthesis, Glc-1P => dTDP-L-Rha (M00793)
